Dimethylallyl diphosphate biosynthesis in Sphingobium indicum UT26S

Class: Isoprenoid biosynthesis. Proteins placed by automatic annotation (unreviewed entries).

Sub-pathway: dimethylallyl diphosphate from (2E)-4-hydroxy-3-methylbutenyl diphosphate
Step 1 of 1: 4-hydroxy-3-methylbut-2-enyl diphosphate reductase (EC 1.17.7.4). Genes: lytB (SJA_C1-28170, D4Z4W9)
  dimethylallyl diphosphate + 2 oxidized [2Fe-2S]-[ferredoxin] + H2O = (2E)-4-hydroxy-3-methylbut-2-enyl diphosphate + 2 reduced [2Fe-2S]-[ferredoxin] + 2 H(+) [RHEA:24825]
  isopentenyl diphosphate + 2 oxidized [2Fe-2S]-[ferredoxin] + H2O = (2E)-4-hydroxy-3-methylbut-2-enyl diphosphate + 2 reduced [2Fe-2S]-[ferredoxin] + 2 H(+) [RHEA:24488]
